L-threonine biosynthesis in Sporosarcina pasteurii

Class: Amino-acid biosynthesis. Proteins placed by automatic annotation (unreviewed entries).

Sub-pathway: L-threonine from L-aspartate
Step 1 of 5: aspartate kinase (EC 2.7.2.4). Genes: thrA (NCTC4822_00038, A0A380BAF6), lysC_2 (NCTC4822_02181, A0A380C4V8)
  L-aspartate + ATP = 4-phospho-L-aspartate + ADP [RHEA:23776]
Step 2 of 5: aspartate-semialdehyde dehydrogenase (EC 1.2.1.11). Genes: asd (NCTC4822_01098, A0A380BH30)
  L-aspartate 4-semialdehyde + phosphate + NADP(+) = 4-phospho-L-aspartate + NADPH + H(+) [RHEA:24284]
Step 3 of 5: homoserine dehydrogenase (EC 1.1.1.3). Genes: hom_1 (NCTC4822_00039, A0A380BB81), hom_2 (NCTC4822_00231, A0A380BBU6)
  L-homoserine + NADP(+) = L-aspartate 4-semialdehyde + NADPH + H(+) [RHEA:15761]
Step 4 of 5: homoserine kinase (EC 2.7.1.39). Genes: thrB (NCTC4822_00041, A0A380BCH6)
  L-homoserine + ATP = O-phospho-L-homoserine + ADP + H(+) [RHEA:13985]
Step 5 of 5: threonine synthase (EC 4.2.3.1). Genes: thrC (NCTC4822_00040, A0A380BCP6)
  O-phospho-L-homoserine + H2O = L-threonine + phosphate [RHEA:10840]
